acetaldehyde biosynthesis II

Organism: Calotropis gigantea
Source: CgiganteaCyc enzyme list, placed on PMN pathways by enzyme name (computationally predicted pathway/genome database)

Reaction steps:
1. H+ + pyruvate => acetaldehyde + CO2 (EC 4.1.1.1; RXN-6161)
   enzyme: pyruvate decarboxylase, encoded by CAL_G002501

Genes (1): CAL_G002501

Identifier: PWY-6330
Synonyms: PDH-bypass; ligt-dark transition acetaldehyde biosynthesis
Pathway class: Acetaldehyde Biosynthesis; Phytoalexin Biosynthesis
Expected taxonomic range: Viridiplantae
Expected taxonomic range: Viridiplantae
References: PMID 19698964, 16666209, 16665586, 19538397

Summary (from the reference record of this pathway):
Acetaldehyde is one of the products that are released by plants into the atmosphere. This compound is reactive and of immense interest to atmospheric chemists, who are not able to account for large amounts of biogenic acetaldehyde [PMID 19538397]. Two models that explain the biosynthesis of acetaldehyde have been proposed. According to the model depicted here, which is related to light-dark transition, acetaldehyde is produced as a correction for imbalance in the cytosolic and mitochondrial pyruvate concentrations. This pathway premises on the hypothesis that the acetaldehyde is synthesized in the leaf itself by the action of tissue localized pyruvate decarboxylase, which is usually present in the leaf veins and petioles [PMID 19698964]. This pathway is similar to the (pyruvate dehydrogenase) PDH-bypass pathway for acetaldehyde that has been studied in the context of pollen development.
